Pentose and glucuronate interconversions - Spiroplasma mirum ATCC 29335 SMCA
KEGG pathway smia00040
Organism: Spiroplasma mirum ATCC 29335 SMCA (Prokaryotes > Bacteria > Mycoplasmatota > Spiroplasma)
Genes are placed on KEGG's reference pathway by orthology. The organism may not use every step.
Class: Metabolism > Carbohydrate metabolism

[Reactions]
  D-Mannonate <=> 2-Dehydro-3-deoxy-D-gluconate. D-Mannonate <=> 2-Dehydro-3-deoxy-D-gluconate + H2O (R05606, EC 4.2.1.8). Catalysed by mannonate dehydratase: P344_01415.
  3-Dehydro-L-gulonate 6-phosphate => L-Xylulose 5-phosphate. 3-Dehydro-L-gulonate 6-phosphate + H+ <=> L-Xylulose 5-phosphate + CO2 (R07125, EC 4.1.1.85). Catalysed by 3-dehydro-L-gulonate-6-phosphate decarboxylase: P344_04785.
  2-Dehydro-3-deoxy-D-gluconate <=> (4S)-4,6-Dihydroxy-2,5-dioxohexanoate. 2-Dehydro-3-deoxy-D-gluconate + NAD+ <=> (4S)-4,6-Dihydroxy-2,5-dioxohexanoate + NADH + H+ (R01542, EC 1.1.1.127). Catalysed by 2-dehydro-3-deoxy-D-gluconate 5-dehydrogenase: P344_01405.
  D-Ribulose 5-phosphate <=> D-Xylulose 5-phosphate (R01529, EC 5.1.3.1). Catalysed by ribulose-phosphate 3-epimerase: P344_05765.
  L-Ribulose 5-phosphate <=> L-Xylulose 5-phosphate (R03244, EC 5.1.3.22). Catalysed by L-ribulose-5-phosphate 3-epimerase: P344_04770.
  L-Ribulose 5-phosphate <=> D-Xylulose 5-phosphate (R05850, EC 5.1.3.4). Catalysed by L-ribulose-5-phosphate 4-epimerase: P344_04755.

[Compounds on the reference map, across all species]
Pyruvate; 2-Oxoglutarate; UDP-glucose; D-Glucose 1-phosphate; Glycerone phosphate; Glycerol; UDP-glucuronate; D-Xylose; D-Glucuronate; D-Ribulose 5-phosphate; 2-Dehydro-3-deoxy-D-gluconate; D-Arabinose; D-Xylulose 5-phosphate; L-Arabinose; Glycolaldehyde; D-Ribulose; D-Xylulose; L-Xylulose; D-Galacturonate; Xylitol; 2,5-Dioxopentanoate; Pectate; Ribitol; D-Lyxose; D-Xylonate; L-Ribulose; D-Mannonate; L-Arabitol; D-Tagaturonate; 3-Dehydro-L-gulonate; Pectin; CDP-ribitol; L-Gulonate; D-Altronate; D-Fructuronate; D-Ribitol 5-phosphate; L-Ribulose 5-phosphate; L-Lyxose; D-Arabitol; D-Xylonolactone; Digalacturonate; L-Glyceraldehyde; D-Xylono-1,4-lactone; beta-D-Glucuronoside; L-Xylulose 5-phosphate; 2-Dehydro-3-deoxy-D-xylonate; 5-Dehydro-4-deoxy-D-glucuronate; (4S)-4,6-Dihydroxy-2,5-dioxohexanoate; (4R,5S)-4,5,6-Trihydroxy-2,3-dioxohexanoate; D-Glucuronate 1-phosphate; L-Xylonate; L-Lyxonate; 4-(4-Deoxy-alpha-D-gluc-4-enuronosyl)-D-galacturonate; L-Xylulose 1-phosphate; 3-Dehydro-L-gulonate 6-phosphate; L-Galactonate; 2-Dehydro-3-deoxy-L-galactonate; D-Ribulose 1-phosphate; 4-Deoxy-L-threo-hex-4-enopyranuronate

[Related pathways]
  Glycolysis / Gluconeogenesis; Citrate cycle (TCA cycle); Pentose phosphate pathway; Galactose metabolism; Ascorbate and aldarate metabolism; Starch and sucrose metabolism; Amino sugar and nucleotide sugar metabolism; Glycerolipid metabolism; Inositol phosphate metabolism; Riboflavin metabolism
